DNA damage response > homologous recombination repair (HR) > BRCC DNA-damage response complex > component BRCC45
Vaccinium macrocarpon, MapMan bin assignment (PLAZA 5.0)

Identifier: 14.3.2.3
Parent bin: DNA damage response > homologous recombination repair (HR) > BRCC DNA-damage response complex

Genes assigned to this bin (1):
- vmacro07583
